Organism: Geotalea uraniireducens Rf4. Proteins placed by automatic annotation (unreviewed entries).

Member: thymidylate synthase (FAD) (EC 2.1.1.148). Genes: thyX (Gura_4063, A5G8T9)
  dUMP + (6R)-5,10-methylene-5,6,7,8-tetrahydrofolate + NADPH + H(+) = dTMP + (6S)-5,6,7,8-tetrahydrofolate + NADP(+) [RHEA:29043]

Pathway: dTTP biosynthesis (pyrimidine metabolism) in Geotalea uraniireducens Rf4.
